One subsystem of Kluyveromyces_marxianus (Yeast-Species-GEMs, models), a genome-scale metabolic model of Kluyveromyces marxianus: 16 reactions and 1 gene.

1. PI 4,5-P2 phospholipase C (1-16:0, 2-16:1), cytoplasm, EC 3.1.4.11
   H2O + 1-phosphatidyl-1D-myo-inositol 4,5-bisphosphate (1-16:0, 2-16:1) → H+ + diglyceride (1-16:0, 2-16:1) + 1D-myo-inositol 1,4,5-trisphosphate  (cytoplasm)
   Genes: PLC1 [W0TJL8_KLUMD]

2. PI 4,5-P2 phospholipase C (1-16:1, 2-16:1), cytoplasm, EC 3.1.4.11
   H2O + 1-phosphatidyl-1D-myo-inositol 4,5-bisphosphate (1-16:1, 2-16:1) → H+ + 1D-myo-inositol 1,4,5-trisphosphate + diglyceride (1-16:1, 2-16:1)  (cytoplasm)
   Genes: PLC1 [W0TJL8_KLUMD]

3. PI 4,5-P2 phospholipase C (1-18:0, 2-16:1), cytoplasm, EC 3.1.4.11
   H2O + 1-phosphatidyl-1D-myo-inositol 4,5-bisphosphate (1-18:0, 2-16:1) → H+ + 1D-myo-inositol 1,4,5-trisphosphate + diglyceride (1-18:0, 2-16:1)  (cytoplasm)
   Genes: PLC1 [W0TJL8_KLUMD]

4. PI 4,5-P2 phospholipase C (1-18:1, 2-16:1), cytoplasm, EC 3.1.4.11
   H2O + 1-phosphatidyl-1D-myo-inositol 4,5-bisphosphate (1-18:1, 2-16:1) → H+ + 1D-myo-inositol 1,4,5-trisphosphate + diglyceride (1-18:1, 2-16:1)  (cytoplasm)
   Genes: PLC1 [W0TJL8_KLUMD]

5. PI 4,5-P2 phospholipase C (1-16:0, 2-18:1), cytoplasm, EC 3.1.4.11
   H2O + 1-phosphatidyl-1D-myo-inositol 4,5-bisphosphate (1-16:0, 2-18:1) → H+ + 1D-myo-inositol 1,4,5-trisphosphate + diglyceride (1-16:0, 2-18:1)  (cytoplasm)
   Genes: PLC1 [W0TJL8_KLUMD]

6. PI 4,5-P2 phospholipase C (1-16:1, 2-18:1), cytoplasm, EC 3.1.4.11
   H2O + 1-phosphatidyl-1D-myo-inositol 4,5-bisphosphate (1-16:1, 2-18:1) → H+ + 1D-myo-inositol 1,4,5-trisphosphate + diglyceride (1-16:1, 2-18:1)  (cytoplasm)
   Genes: PLC1 [W0TJL8_KLUMD]

7. PI 4,5-P2 phospholipase C (1-18:0, 2-18:1), cytoplasm, EC 3.1.4.11
   H2O + 1-phosphatidyl-1D-myo-inositol 4,5-bisphosphate (1-18:0, 2-18:1) → H+ + 1D-myo-inositol 1,4,5-trisphosphate + diglyceride (1-18:0, 2-18:1)  (cytoplasm)
   Genes: PLC1 [W0TJL8_KLUMD]

8. PI 4,5-P2 phospholipase C (1-18:1, 2-18:1), cytoplasm, EC 3.1.4.11
   H2O + 1-phosphatidyl-1D-myo-inositol 4,5-bisphosphate (1-18:1, 2-18:1) → H+ + 1D-myo-inositol 1,4,5-trisphosphate + diglyceride (1-18:1, 2-18:1)  (cytoplasm)
   Genes: PLC1 [W0TJL8_KLUMD]

9. PI 4,5-P2 phospholipase C (1-16:0, 2-16:1), nucleus, EC 3.1.4.11
   H2O + 1-phosphatidyl-1D-myo-inositol 4,5-bisphosphate (1-16:0, 2-16:1) → 1D-myo-inositol 1,4,5-trisphosphate + H+ + diglyceride (1-16:0, 2-16:1)  (nucleus)
   Genes: PLC1 [W0TJL8_KLUMD]

10. PI 4,5-P2 phospholipase C (1-16:1, 2-16:1), nucleus, EC 3.1.4.11
   H2O + 1-phosphatidyl-1D-myo-inositol 4,5-bisphosphate (1-16:1, 2-16:1) → 1D-myo-inositol 1,4,5-trisphosphate + H+ + diglyceride (1-16:1, 2-16:1)  (nucleus)
   Genes: PLC1 [W0TJL8_KLUMD]

11. PI 4,5-P2 phospholipase C (1-18:0, 2-16:1), nucleus, EC 3.1.4.11
   H2O + 1-phosphatidyl-1D-myo-inositol 4,5-bisphosphate (1-18:0, 2-16:1) → 1D-myo-inositol 1,4,5-trisphosphate + H+ + diglyceride (1-18:0, 2-16:1)  (nucleus)
   Genes: PLC1 [W0TJL8_KLUMD]

12. PI 4,5-P2 phospholipase C (1-18:1, 2-16:1), nucleus, EC 3.1.4.11
   H2O + 1-phosphatidyl-1D-myo-inositol 4,5-bisphosphate (1-18:1, 2-16:1) → 1D-myo-inositol 1,4,5-trisphosphate + H+ + diglyceride (1-18:1, 2-16:1)  (nucleus)
   Genes: PLC1 [W0TJL8_KLUMD]

13. PI 4,5-P2 phospholipase C (1-16:0, 2-18:1), nucleus, EC 3.1.4.11
   H2O + 1-phosphatidyl-1D-myo-inositol 4,5-bisphosphate (1-16:0, 2-18:1) → 1D-myo-inositol 1,4,5-trisphosphate + H+ + diglyceride (1-16:0, 2-18:1)  (nucleus)
   Genes: PLC1 [W0TJL8_KLUMD]

14. PI 4,5-P2 phospholipase C (1-16:1, 2-18:1), nucleus, EC 3.1.4.11
   H2O + 1-phosphatidyl-1D-myo-inositol 4,5-bisphosphate (1-16:1, 2-18:1) → 1D-myo-inositol 1,4,5-trisphosphate + H+ + diglyceride (1-16:1, 2-18:1)  (nucleus)
   Genes: PLC1 [W0TJL8_KLUMD]

15. PI 4,5-P2 phospholipase C (1-18:0, 2-18:1), nucleus, EC 3.1.4.11
   H2O + 1-phosphatidyl-1D-myo-inositol 4,5-bisphosphate (1-18:0, 2-18:1) → 1D-myo-inositol 1,4,5-trisphosphate + H+ + diglyceride (1-18:0, 2-18:1)  (nucleus)
   Genes: PLC1 [W0TJL8_KLUMD]

16. PI 4,5-P2 phospholipase C (1-18:1, 2-18:1), nucleus, EC 3.1.4.11
   H2O + 1-phosphatidyl-1D-myo-inositol 4,5-bisphosphate (1-18:1, 2-18:1) → 1D-myo-inositol 1,4,5-trisphosphate + H+ + diglyceride (1-18:1, 2-18:1)  (nucleus)
   Genes: PLC1 [W0TJL8_KLUMD]

Subsystem: AGE-RAGE signaling pathway in diabetic complications